MapMan bin: cell wall > precursor synthesis
Species: Eucalyptus grandis
Database: MapMan bin assignment (MapMan 3, Phytozome 201)
Identifier: 10.1
Parent bin: cell wall
Child terms with annotated genes: cell wall > precursor synthesis > NDP sugar pyrophosphorylase (4); cell wall > precursor synthesis > UGE (4); cell wall > precursor synthesis > AXS (1); cell wall > precursor synthesis > UGD (2); cell wall > precursor synthesis > UXS (5); cell wall > precursor synthesis > GAE (3); cell wall > precursor synthesis > GMD (1); cell wall > precursor synthesis > MUR4 (2); cell wall > precursor synthesis > UDP-glucose 4,6-dehydratase (4); cell wall > precursor synthesis > KDO pathway (3); cell wall > precursor synthesis > phosphomannose isomerase (2); cell wall > precursor synthesis > phosphomannomutase (2); cell wall > precursor synthesis > sugar kinases (4)

cell wall > precursor synthesis > NDP sugar pyrophosphorylase (4):
- LOC104445349 (bifunctional fucokinase/fucose pyrophosphorylase)
- LOC104450548 (UDP-sugar pyrophosphorylase)
- LOC104454336 (mannose-1-phosphate guanylyltransferase 1)
- XM_030637910.1

cell wall > precursor synthesis > UGE (4):
- LOC104425163 (probable UDP-arabinose 4-epimerase 2)
- LOC104441663 (UDP-glucose 4-epimerase GEPI48)
- LOC104441788 (bifunctional UDP-glucose 4-epimerase and UDP-xylose 4-epimerase 1)
- XM_030646029.1

cell wall > precursor synthesis > AXS (1):
- LOC104434023 (UDP-D-apiose/UDP-D-xylose synthase 2)

cell wall > precursor synthesis > UGD (2):
LOC104422018, LOC104425998

cell wall > precursor synthesis > UXS (5):
EUGRSUZ_B00451, LOC104415154, LOC104432512, LOC104454284, UXS1

cell wall > precursor synthesis > GAE (3):
LOC104436004, LOC104441860, XM_030645219.1

cell wall > precursor synthesis > GMD (1):
LOC104422747

cell wall > precursor synthesis > MUR4 (2):
- LOC104425163 (probable UDP-arabinose 4-epimerase 2)
- LOC104441235 (UDP-arabinose 4-epimerase 1)

cell wall > precursor synthesis > UDP-glucose 4,6-dehydratase (4):
LOC104425031 LOC104441810 LOC104448610 LOC104450065

cell wall > precursor synthesis > KDO pathway (3):
- LOC104425179 (2-dehydro-3-deoxyphosphooctonate aldolase 1)
- LOC104448434 (3-deoxy-manno-octulosonate cytidylyltransferase, mitochondrial)
- LOC104451508 (3-deoxy-manno-octulosonate cytidylyltransferase, mitochondrial)

cell wall > precursor synthesis > phosphomannose isomerase (2):
LOC104449434 XM_030651723.1

cell wall > precursor synthesis > phosphomannomutase (2):
EUGRSUZ_E00184 LOC104443469

cell wall > precursor synthesis > sugar kinases (4):
EUGRSUZ_I01731, LOC104437270, LOC104437317, XM_030642726.1
